Organism: Sequoiadendron giganteum
Source: MapMan bin assignment (PLAZA 5.0)

Genes assigned to this bin (4):
SEGI_17525 SEGI_34284 SEGI_03130 SEGI_37742

MapMan bin: Nucleotide metabolism > purines > ribonucleotide (RN) anabolism > aminoimidazole RN carboxylase
Identifier: 6.1.1.6
Parent bin: Nucleotide metabolism > purines > ribonucleotide (RN) anabolism
